MapMan bin: Cell division > cell cycle organisation > cell cycle control > CYCLIN-dependent protein kinase inhibitor activities
Species: Arabidopsis thaliana
Database: MapMan bin assignment (MapMan store resource 532)
Identifier: 13.2.1.3
Parent bin: Cell division > cell cycle organisation > cell cycle control
Child terms with annotated genes: Cell division > cell cycle organisation > cell cycle control > CYCLIN-dependent protein kinase inhibitor activities > inhibitor (KRP/ICK) (7); Cell division > cell cycle organisation > cell cycle control > CYCLIN-dependent protein kinase inhibitor activities > inhibitor (SIM) (16)

Cell division > cell cycle organisation > cell cycle control > CYCLIN-dependent protein kinase inhibitor activities > inhibitor (KRP/ICK) (7):
AT2G32710, ICK1, ICK3, ICK5, ICK6, KRP2, KRP6

Cell division > cell cycle organisation > cell cycle control > CYCLIN-dependent protein kinase inhibitor activities > inhibitor (SIM) (16):
AT1G08035 AT2G37610 AT1G08180 AT2G28330 AT5G02220 AT5G02420 LGO SIM AT5G40460 AT2G28870 AT1G51355 AT3G27630 AT1G60783 AT1G10690 AT1G07500 AT3G20898
